Organism: Phascolarctobacterium faecium JCM 30894, genome GCF_003945365.1 (Negativicutes); 7 of 16 orthologous groups of one pathway present.

- RpoA, DNA-directed RNA polymerase, alpha subunit/40 kD subunit (COG0202): PFJ30894_RS05410 (WP_021718943.1, 322 aa)
- RpoB, DNA-directed RNA polymerase, beta subunit/140 kD subunit (COG0085): PFJ30894_RS05140 (WP_125669203.1, 1239 aa)
- RpoC, DNA-directed RNA polymerase, beta' subunit/160 kD subunit (COG0086): PFJ30894_RS05145 (WP_167457028.1, 1333 aa)
- RpoE, DNA-directed RNA polymerase specialized sigma subunit, sigma24 family (COG1595): PFJ30894_RS01870 (WP_167457004.1, 200 aa), PFJ30894_RS03020 (WP_125668995.1, 217 aa), PFJ30894_RS05055 (WP_021717370.1, 241 aa), PFJ30894_RS06315 (WP_167457038.1, 185 aa), PFJ30894_RS09740 (WP_125669717.1, 200 aa), PFJ30894_RS11610 (WP_167457077.1, 204 aa)
- RpoZ, DNA-directed RNA polymerase, subunit K/omega (COG1758): PFJ30894_RS07790 (WP_113077352.1, 61 aa)
- FliA, DNA-directed RNA polymerase specialized sigma subunit (COG1191): PFJ30894_RS04065 (WP_113077754.1, 211 aa)
- RPC10, DNA-directed RNA polymerase, subunit RPC12/RpoP, contains C4-type Zn-finger (COG1996): PFJ30894_RS10225 (WP_021717450.1, 65 aa)
Not found in this genome: RpoD (COG0568), RpoE (COG3343), RpoEps (COG5503), RpoF (COG1460), RpoN (COG1508), RPB5 (COG2012), RPB7 (COG1095), RPB9 (COG1594), RPB11 (COG1761)

Pathway or system: RNA polymerase.
